Organism: Triticum dicoccoides
Source: MapMan bin assignment (PLAZA 5.0)

ATPase component PIE1 (2):
- LOC119332528 (protein PHOTOPERIOD-INDEPENDENT EARLY FLOWERING 1-like)
- LOC119335875 (protein PHOTOPERIOD-INDEPENDENT EARLY FLOWERING 1-like)

Component SWC2 (2):
- LOC119338730 (SWR1 complex subunit 2-like)
- TRIDC7AG045880

Component SWC6 (2):
LOC119300990, LOC119308508

Component ARP6 (1):
LOC119366445

Helicase component RVB (6):
LOC119266750 LOC119274528 LOC119286926 LOC119353980 LOC119363203 TRIDC4BG006690

Methylation reader component MBD9 (12):
- LOC119273707 (methyl-CpG-binding domain-containing protein 9-like)
- LOC119287327 (uncharacterized LOC119287327)
- LOC119287329 (methyl-CpG-binding domain-containing protein 9-like)
- LOC119306888 (uncharacterized LOC119306888)
- LOC119310717 (methyl-CpG-binding domain-containing protein 9-like)
- LOC119316515 (methyl-CpG-binding domain-containing protein 9-like)
- LOC119320300 (methyl-CpG-binding domain-containing protein 9-like)
- LOC119323796 (methyl-CpG-binding domain-containing protein 9-like)
- TRIDC4AG049160
- TRIDC5BG081880
- TRIDC5BG081900
- TRIDC6BG003930

Shared module (8):
TRIDC5BG056310, TRIDC7AG008750, TRIDC4AG061240, LOC119302856, LOC119288971, LOC119316424, LOC119349233, TRIDC6BG028360

MapMan bin: Chromatin organisation > nucleosome remodeling > SWR1 chromatin remodeling complex
Identifier: 12.4.4
Parent bin: Chromatin organisation > nucleosome remodeling
Child terms with annotated genes: Chromatin organisation > nucleosome remodeling > SWR1 chromatin remodeling complex > ATPase component PIE1 (2); Chromatin organisation > nucleosome remodeling > SWR1 chromatin remodeling complex > component SWC2 (2); Chromatin organisation > nucleosome remodeling > SWR1 chromatin remodeling complex > component SWC6 (2); Chromatin organisation > nucleosome remodeling > SWR1 chromatin remodeling complex > component ARP6 (1); Chromatin organisation > nucleosome remodeling > SWR1 chromatin remodeling complex > helicase component RVB (6); Chromatin organisation > nucleosome remodeling > SWR1 chromatin remodeling complex > methylation reader component MBD9 (12); Chromatin organisation > nucleosome remodeling > SWR1 chromatin remodeling complex > SWR1/NuA4-complexes shared module (8)
